Tyrosine metabolism - Methanococcus voltae
KEGG pathway mvo00350
Organism: Methanococcus voltae (Prokaryotes > Archaea > Methanobacteriota > Methanococcus)
Derived from the reference map by orthology, which does not show that the pathway is active here.
Class: Metabolism > Amino acid metabolism

## Reactions
- L-Tyrosine <=> 3-(4-Hydroxyphenyl)pyruvate. L-Tyrosine + 2-Oxoglutarate <=> 3-(4-Hydroxyphenyl)pyruvate + L-Glutamate (R00734, EC 2.6.1.1, 2.6.1.9). Catalysed by aspartate aminotransferase: Mvol_0758; histidinol-phosphate aminotransferase: Mvol_0212.
- L-Tyrosine => Tyramine. L-Tyrosine <=> Tyramine + CO2 (R00736, EC 4.1.1.25). Catalysed by tyrosine decarboxylase / aspartate 1-decarboxylase: Mvol_1332.
